Organism: Pseudopuniceibacterium antarcticum HQ09, genome GCF_014899185.1 (Alphaproteobacteria); 11 of 12 orthologous groups of one pathway present.

- ArgJ, Glutamate N-acetyltransferase (ornithine transacetylase) (COG1364; EC 2.3.1.1;EC 2.3.1.35): F3W81_RS15360 (WP_193080009.1, 409 aa)
  L-glutamate + acetyl-CoA = N-acetyl-L-glutamate + CoA + H(+); N(2)-acetyl-L-ornithine + L-glutamate = N-acetyl-L-glutamate + L-ornithine
- ArgB, N-acetylglutamate kinase (COG0548; EC 2.7.2.8): F3W81_RS19835 (WP_193081238.1, 288 aa)
  N-acetyl-L-glutamate + ATP = N-acetyl-L-glutamyl 5-phosphate + ADP
- ArgC, N-acetyl-gamma-glutamylphosphate reductase (COG0002; EC 1.2.1.38): F3W81_RS02860 (WP_193082167.1, 342 aa)
  N-acetyl-L-glutamate 5-semialdehyde + phosphate + NADP(+) = N-acetyl-L-glutamyl 5-phosphate + NADPH + H(+)
- ArgD, Acetylornithine aminotransferase (COG0160; EC 2.6.1.11): F3W81_RS00480 (WP_193081609.1, 434 aa), F3W81_RS13010 (WP_193079577.1, 428 aa)
  N(2)-acetyl-L-ornithine + 2-oxoglutarate = N-acetyl-L-glutamate 5-semialdehyde + L-glutamate
- ArgD, Acetylornithine aminotransferase (COG4992; EC 2.6.1.11;EC 2.6.1.17): F3W81_RS18220 (WP_193080817.1, 394 aa)
  N(2)-acetyl-L-ornithine + 2-oxoglutarate = N-acetyl-L-glutamate 5-semialdehyde + L-glutamate; N-succinyl-(2S,6S)-2,6-diaminopimelate + 2-oxoglutarate = (S)-2-succinylamino-6-oxoheptanedioate + L-glutamate
- ArgE, Acetylornithine deacetylase (COG0624; EC 3.5.1.16): F3W81_RS01130 (WP_193081789.1, 421 aa), F3W81_RS04285 (WP_193082423.1, 387 aa), F3W81_RS05760 (WP_193083664.1, 458 aa), F3W81_RS07450 (WP_193082984.1, 388 aa), F3W81_RS08795 (WP_193083219.1, 416 aa), F3W81_RS13170 (WP_193079600.1, 400 aa), F3W81_RS13455 (WP_193079653.1, 429 aa), F3W81_RS14905 (WP_193079913.1, 402 aa), F3W81_RS16575 (WP_193080347.1, 389 aa)
  N(2)-acetyl-L-ornithine + H2O = L-ornithine + acetate
- CarA, Carbamoylphosphate synthase small subunit (COG0505; EC 6.3.5.5): F3W81_RS09500 (WP_193083341.1, 388 aa)
  hydrogencarbonate + L-glutamine + 2 ATP + H2O = carbamoyl phosphate + L-glutamate + 2 ADP + phosphate + 2 H(+)
- CarB, Carbamoylphosphate synthase large subunit (COG0458; EC 6.3.5.5): F3W81_RS10740 (WP_193079166.1, 1095 aa)
  hydrogencarbonate + L-glutamine + 2 ATP + H2O = carbamoyl phosphate + L-glutamate + 2 ADP + phosphate + 2 H(+)
- ArgF, Ornithine carbamoyltransferase (COG0078; EC 2.1.3.3): F3W81_RS17740 (WP_193080667.1, 333 aa), F3W81_RS18215 (WP_193080816.1, 308 aa)
  carbamoyl phosphate + L-ornithine = L-citrulline + phosphate + H(+)
- ArgG, Argininosuccinate synthase (COG0137; EC 6.3.4.5): F3W81_RS15225 (WP_193079972.1, 407 aa)
  L-citrulline + L-aspartate + ATP = 2-(N(omega)-L-arginino)succinate + AMP + diphosphate + H(+)
- ArgH, Argininosuccinate lyase (COG0165; EC 4.3.2.1): F3W81_RS20170 (WP_193081350.1, 463 aa)
  2-(N(omega)-L-arginino)succinate = fumarate + L-arginine
Not found in this genome: ArgA (COG1246)

Pathway or system: Arginine biosynthesis.
